Organism: Hyaloscypha variabilis F. Proteins placed by automatic annotation (unreviewed entries).

Other members. Genes: L207DRAFT_520062 (A0A2J6QWB4), L207DRAFT_591643 (A0A2J6QY29)

Pathway: protein neddylation (protein modification) in Hyaloscypha variabilis F.
